Chromatin organisation > histone chaperone activities > histone chaperone (ASF1)
Spirodela polyrhiza, MapMan bin assignment (MapMan store resource 545)

Identifier: 12.2.4
Parent bin: Chromatin organisation > histone chaperone activities

Genes assigned to this bin (1):
- spipo14g0041700
